Pentose phosphate pathway - Leucoraja erinaceus (little skate)
KEGG pathway leri00030
Organism: Leucoraja erinaceus (little skate) (Eukaryotes > Animals > other Vertebrates > Cartilaginous fishes)
Derived from the reference map by orthology, which does not show that the pathway is active here.
Class: Metabolism > Carbohydrate metabolism

The pentose phosphate pathway is a process of glucose turnover that produces NADPH as reducing equivalents and pentoses as essential parts of nucleotides. There are two different phases in the pathway. One is irreversible oxidative phase in which glucose-6P is converted to ribulose-5P by oxidative decarboxylation, and NADPH is generated. The other is reversible non-oxidative phase in which phosphorylated sugars are interconverted to generate xylulose-5P, ribulose-5P, and ribose-5P. Phosphoribosyl pyrophosphate (PRPP) formed from ribose-5P is an activated compound used in the biosynthesis of histidine and purine/pyrimidine nucleotides. This pathway map also shows the Entner-Doudoroff pathway where 6-P-gluconate is dehydrated and then cleaved into pyruvate and glyceraldehyde-3P.

## Pentose phosphate pathway (Pentose phosphate cycle) (module M00004, complete in this genome)
Step 1: beta-D-Glucose 6-phosphate => D-Glucono-1,5-lactone 6-phosphate. beta-D-Glucose 6-phosphate + NADP+ <=> D-Glucono-1,5-lactone 6-phosphate + NADPH + H+ (R02736, EC 1.1.1.363, 1.1.1.49). Catalysed by hexose-6-phosphate dehydrogenase: h6pd (129711728).
Step 2: D-Glucono-1,5-lactone 6-phosphate => 6-Phospho-D-gluconate. D-Glucono-1,5-lactone 6-phosphate + H2O <=> 6-Phospho-D-gluconate (R02035, EC 3.1.1.31). Catalysed by 6-phosphogluconolactonase: pgls (129714456); hexose-6-phosphate dehydrogenase: h6pd.
Step 3: 6-Phospho-D-gluconate => D-Ribulose 5-phosphate. 6-Phospho-D-gluconate + NADP+ <=> D-Ribulose 5-phosphate + CO2 + NADPH + H+ (R01528, EC 1.1.1.44). Catalysed by 6-phosphogluconate dehydrogenase: pgd (129711741). Alternatively: 6-Phospho-D-gluconate + NAD+ <=> D-Ribulose 5-phosphate + CO2 + NADH + H+ (R10221, EC 1.1.1.343). Catalysed by 6-phosphogluconate dehydrogenase: pgd.
Step 4: D-Ribulose 5-phosphate <=> D-Xylulose 5-phosphate (R01529, EC 5.1.3.1). Catalysed by ribulose-phosphate 3-epimerase: rpe (129698858).
Step 5: From the product of step 3: D-Ribulose 5-phosphate <=> D-Ribose 5-phosphate. D-Ribose 5-phosphate <=> D-Ribulose 5-phosphate (R01056, EC 5.3.1.6). Catalysed by ribose 5-phosphate isomerase A: rpia (129702626).
Step 6: D-Ribose 5-phosphate + D-Xylulose 5-phosphate <=> Sedoheptulose 7-phosphate + D-Glyceraldehyde 3-phosphate. Sedoheptulose 7-phosphate + D-Glyceraldehyde 3-phosphate <=> D-Ribose 5-phosphate + D-Xylulose 5-phosphate (R01641, EC 2.2.1.1). Catalysed by transketolase: 129704435.
Step 7: Sedoheptulose 7-phosphate + D-Glyceraldehyde 3-phosphate <=> D-Erythrose 4-phosphate + D-Fructose 6-phosphate (R08575, EC 2.2.1.2). Catalysed by transaldolase: taldo1 (129705755).
Step 8: D-Erythrose 4-phosphate + D-Xylulose 5-phosphate <=> D-Fructose 6-phosphate + D-Glyceraldehyde 3-phosphate. D-Fructose 6-phosphate + D-Glyceraldehyde 3-phosphate <=> D-Erythrose 4-phosphate + D-Xylulose 5-phosphate (R01067, EC 2.2.1.1). Catalysed by transketolase: 129704435.
Step 9: D-Fructose 6-phosphate <=> alpha-D-Glucose 6-phosphate. alpha-D-Glucose 6-phosphate <=> D-Fructose 6-phosphate (R13199, EC 5.3.1.9). Catalysed by glucose-6-phosphate isomerase: 129705288.
Step 10: alpha-D-Glucose 6-phosphate <=> beta-D-Glucose 6-phosphate (R02739, EC 5.3.1.9). Catalysed by glucose-6-phosphate isomerase: 129705288.

## Further reactions
- D-Fructose 6-phosphate => D-Fructose 1,6-bisphosphate. ATP + D-Fructose 6-phosphate <=> ADP + D-Fructose 1,6-bisphosphate (R00756, EC 2.7.1.11). Catalysed by 6-phosphofructokinase 1: 129698900, pfkpb (129715449).
- D-Fructose 1,6-bisphosphate <=> D-Glyceraldehyde 3-phosphate. D-Fructose 1,6-bisphosphate <=> Glycerone phosphate + D-Glyceraldehyde 3-phosphate (R01068, EC 4.1.2.13). Catalysed by fructose-bisphosphate aldolase, class I: aldocb (129710625).
- D-Ribose 5-phosphate <=> 5-Phospho-alpha-D-ribose 1-diphosphate. ATP + D-Ribose 5-phosphate <=> AMP + 5-Phospho-alpha-D-ribose 1-diphosphate (R01049, EC 2.7.6.1). Catalysed by ribose-phosphate pyrophosphokinase: 129702116, 129702601.
- D-Fructose 1,6-bisphosphate => D-Fructose 6-phosphate. D-Fructose 1,6-bisphosphate + H2O <=> D-Fructose 6-phosphate + Orthophosphate (R00762, EC 3.1.3.11). Catalysed by fructose-1,6-bisphosphatase I: 129695721, 129695722.
- alpha-D-Glucose 6-phosphate <=> beta-D-Fructose 6-phosphate (R02740, EC 5.3.1.9). Catalysed by glucose-6-phosphate isomerase: 129705288.
- D-Gluconic acid => 6-Phospho-D-gluconate. ATP + D-Gluconic acid <=> ADP + 6-Phospho-D-gluconate (R01737, EC 2.7.1.12). Catalysed by gluconokinase: 129695744.
- D-Glycerate => 2-Phospho-D-glycerate. D-Glycerate + ATP <=> 2-Phospho-D-glycerate + ADP (R08572, EC 2.7.1.165). Catalysed by glycerate 2-kinase: glyctk (129704729).
- D-Glucono-1,5-lactone => D-Gluconic acid. D-Glucono-1,5-lactone + H2O <=> D-Gluconic acid (R01519, EC 3.1.1.17). Catalysed by gluconolactonase: 129697829, rgn (129697832).
- D-Ribose <=> D-Ribose 5-phosphate. ATP + D-Ribose <=> ADP + D-Ribose 5-phosphate (R01051, EC 2.7.1.15). Catalysed by ribokinase: rbks (129694336).
- alpha-D-Ribose 1-phosphate <=> D-Ribose 5-phosphate (R01057, EC 5.4.2.2, 5.4.2.7). Catalysed by phosphoglucomutase: pgm1 (129701102); phosphoglucomutase / phosphopentomutase: pgm2 (129698604).
- Sedoheptulose => Sedoheptulose 7-phosphate. ATP + Sedoheptulose <=> ADP + Sedoheptulose 7-phosphate (R01844, EC 2.7.1.14). Catalysed by sedoheptulokinase: shpk (129710600).
- 2-Deoxy-D-ribose 1-phosphate <=> 2-Deoxy-D-ribose 5-phosphate (R02749, EC 5.4.2.7). Catalysed by phosphoglucomutase / phosphopentomutase: pgm2.
- 2-Deoxy-D-ribose 5-phosphate <=> D-Glyceraldehyde 3-phosphate. 2-Deoxy-D-ribose 5-phosphate <=> D-Glyceraldehyde 3-phosphate + Acetaldehyde (R01066, EC 4.1.2.4). Catalysed by deoxyribose-phosphate aldolase: dera (129707696).
- Deoxyribose <=> 2-Deoxy-D-ribose 5-phosphate. 2-Deoxy-D-ribose 5-phosphate + ADP <=> Deoxyribose + ATP (R02750, EC 2.7.1.15). Catalysed by ribokinase: rbks.

## Compounds on the reference map, across all species
Pyruvate; D-Glucose; D-Fructose 6-phosphate; D-Ribose 5-phosphate; D-Glyceraldehyde 3-phosphate; 5-Phospho-alpha-D-ribose 1-diphosphate; D-Ribose; 3-Phospho-D-glycerate; D-Glucono-1,5-lactone; D-Ribulose 5-phosphate; 2-Dehydro-3-deoxy-D-gluconate; beta-D-Glucose; D-Xylulose 5-phosphate; D-Gluconic acid; D-Glycerate; D-Erythrose 4-phosphate; 6-Phospho-D-gluconate; D-Fructose 1,6-bisphosphate; D-Glyceraldehyde; alpha-D-Ribose 1-phosphate; 2-Phospho-D-glycerate; alpha-D-Glucose 6-phosphate; 2-Deoxy-D-ribose 1-phosphate; 2-Deoxy-D-ribose 5-phosphate; D-Ribose 1,5-bisphosphate; beta-D-Glucose 6-phosphate; D-Ribulose 1,5-bisphosphate; 6-Phospho-2-dehydro-D-gluconate; D-Glucono-1,5-lactone 6-phosphate; Deoxyribose; Sedoheptulose; 2-Amino-2-deoxy-D-gluconate; 2-Dehydro-3-deoxy-6-phospho-D-gluconate; Sedoheptulose 7-phosphate; D-arabino-Hex-3-ulose 6-phosphate; 2-Keto-D-gluconic acid; D-Glucosaminate-6-phosphate

## Modules complete in this genome
- Pentose phosphate pathway (Pentose phosphate cycle) (M00004)
- PRPP biosynthesis, ribose-5P => PRPP (M00005)
- Pentose phosphate pathway, oxidative phase, glucose-6P => ribulose-5P (M00006)
- Pentose phosphate pathway, non-oxidative phase, fructose-6P => ribose-5P (M00007)

## Related pathways
- Glycolysis / Gluconeogenesis; Pentose and glucuronate interconversions; Galactose metabolism; Purine metabolism; Pyrimidine metabolism; Histidine metabolism; Glyoxylate and dicarboxylate metabolism; Vitamin B6 metabolism
